Adrenoceptors

Organism: Caenorhabditis elegans
Source: Reactome R-CEL-390696

Inferred computationally, by protein orthology, from the curated human pathway; names of forms and residue numbers follow that pathway's proteins.

Part of: Amine ligand-binding receptors

PMID: 7938162

Steps, following the curated links (steps without a link are placed after those that make their inputs):

Reaction 1: α1-agonists bind ADRA1A,B,D
Inputs: ser-5 [plasma membrane] + α1-agonists [extracellular region]
Outputs: α1-agonists:ADRA1A,B,D [plasma membrane]
Where:
  α1-agonists = any of A61603, NS-49, methoxamine, oxymetazoline, phenylephrine, dabuzalgron
  A61603 = A61603 [Guide to Pharmacology:480]
  NS-49 = NS-49 [Guide to Pharmacology:481]
  methoxamine = methoxamine [Guide to Pharmacology:483]
  oxymetazoline = oxymetazoline [Guide to Pharmacology:124]
  phenylephrine = phenylephrine [Guide to Pharmacology:485]
  dabuzalgron = dabuzalgron [Guide to Pharmacology:3469]
  α1-agonists:ADRA1A,B,D = complex of ser-5, α1-agonists
PMID: 17052695, 3057328, 3950497, 26267590, 21118696, 25198173, 8564227, 7661519, 10433504, 19919991, 19761933, 7507588, 12808484, 24024968
Next: step 2

Reaction 2: ADRA1A,B,D bind ADR,NAd
Inputs: ADR, NAd [extracellular region] + ser-5 [plasma membrane]
Outputs: ADRA1A,B,D:ADR,NAd [plasma membrane]
Activators (+): α1-agonists:ADRA1A,B,D [plasma membrane]
Inhibited by: α1-antagonists:ADRA1A,B,D [plasma membrane]
Where:
  ADR, NAd = any of ADR, NAd
  ADR = (R)-adrenaline(1+)
  NAd = (R)-noradrenaline(1+)
  ADRA1A,B,D:ADR,NAd = complex of ADR, NAd, ser-5
  α1-antagonists:ADRA1A,B,D = complex of α1-antagonists, ser-5
  α1-antagonists = any of prazosin, doxazosin, terazosin
  prazosin = prazosin [Guide to Pharmacology:503]
  doxazosin = doxazosin [Guide to Pharmacology:7170]
  terazosin = terazosin [Guide to Pharmacology:7302]
PMID: 1328250, 8396931, 7746284
Leads on, in another pathway, to: Liganded Gq-activating GPCRs bind inactive heterotrimeric Gq (in G alpha (q) signalling events); Liganded G12/13-activating GPCRs bind inactive heterotrimeric G-protein G12/13 (in G alpha (12/13) signalling events)

Reaction 3: α2-agonists bind ADRA2A,B,C
Inputs: ADRA2A,B,C [plasma membrane] + α2-agonists [extracellular region]
Outputs: α2-agonists:ADRA2A,B,C [plasma membrane]
Where:
  ADRA2A,B,C = any of Homologues of ADRA2A, Homologues of ADRA2B, ser-2
  Homologues of ADRA2A = any of ser-2, tyra-2
  Homologues of ADRA2B = any of ser-2, tyra-2
  α2-agonists = any of apraclonidine, brimonidine, clonidine, dexmedetomidine, guanabenz, guanfacine
  apraclonidine = apraclonidine [Guide to Pharmacology:7117]
  brimonidine = brimonidine [Guide to Pharmacology:520]
  clonidine = clonidine [Guide to Pharmacology:516]
  dexmedetomidine = dexmedetomidine [Guide to Pharmacology:521]
  guanabenz = guanabenz [Guide to Pharmacology:5443]
  guanfacine = guanfacine [Guide to Pharmacology:522]
  α2-agonists:ADRA2A,B,C = complex of ADRA2A,B,C, α2-agonists
PMID: 6148891, 28915286, 29680880, 29958125, 7037502, 28017248, 9605427, 29944175, 18167175, 20331927, 8025531, 10482088, 6104975, 25768246, 10215710, 28431598, 3863531, 28125624, 28526145, 10321720, 3519177, 15338124, 25750484, 28500634, 21384091, 30238227, 6994778, 3281788, 27254403

Reaction 4: ADRA2A,B,C bind ADR,NAd
Inputs: ADRA2A,B,C [plasma membrane] + ADR, NAd [extracellular region]
Outputs: ADRA2A,B,C:ADR,NAd [plasma membrane]
Where:
  ADRA2A,B,C:ADR,NAd = complex of ADR, NAd, ADRA2A,B,C
PMID: 2823383, 2172775, 8396931
Leads on, in another pathway, to: Liganded Gz-activating GPCRs bind inactive heterotrimeric G-protein Gz (in G alpha (z) signalling events)

Reaction 5: α1-antagonists bind ADRA1A,B,D
Inputs: α1-antagonists [extracellular region] + ser-5 [plasma membrane]
Outputs: α1-antagonists:ADRA1A,B,D [plasma membrane]
PMID: 7520053, 8607227, 10732660, 28755207, 7571220, 1096120, 10566569, 2939870, 7923316, 1980236, 26245042, 11799347, 1105489

Members (3): ser-2, ser-5, tyra-2